A KEGG organism pathway
Organism: Momordica charantia (bitter melon) (Eukaryotes > Plants > Eudicots > Cucumber family)
The steps and any description are KEGG's general ones. This genome's genes are matched to them by orthology.

Genes
* KU70 (111009214): ATP-dependent DNA helicase 2 subunit KU70 isoform X1 [K10884]
* KU80 (111016125): ATP-dependent DNA helicase 2 subunit KU80 [K10885]
* POL{LAMBDA} (111019136): DNA polymerase lambda isoform X1 [K03512; EC 2.7.7.7, 4.2.99.-]
* ATLIG4 (111018188): DNA ligase 4 isoform X1 [K10777; EC 6.5.1.1]
* 111012197: DNA repair protein XRCC4-like [K10886]
* RAD50 (111016026): DNA repair protein RAD50 [K10866; EC 3.6.-.-]
* MRE11 (111010428): double-strand break repair protein MRE11 isoform X1 [K10865]
* 111025974: flap endonuclease 1 isoform X1 [K04799; EC 3.1.-.-]

Name of this pathway: Non-homologous end-joining - Momordica charantia (bitter melon)
KEGG pathway mcha03450
Class: Genetic Information Processing > Replication and repair
